A KEGG organism pathway
Organism: Plasmodium knowlesi (Eukaryotes > Protists > Alveolates > Apicomplexans)
The steps and any description are KEGG's general ones. This genome's genes are matched to them by orthology.

## Reactions
5-O-(1-Carboxyvinyl)-3-phosphoshikimate => Chorismate. 5-O-(1-Carboxyvinyl)-3-phosphoshikimate <=> Chorismate + Orthophosphate (R01714, EC 4.2.3.5). Catalysed by chorismate synthase: PKNH_1127200 (7321363).
Phenylpyruvate <=> L-Phenylalanine. L-Phenylalanine + 2-Oxoglutarate <=> Phenylpyruvate + L-Glutamate (R00694, EC 2.6.1.1). Catalysed by aspartate aminotransferase, mitochondrial: PKNH_0416400 (7319294).
3-(4-Hydroxyphenyl)pyruvate <=> L-Tyrosine. L-Tyrosine + 2-Oxoglutarate <=> 3-(4-Hydroxyphenyl)pyruvate + L-Glutamate (R00734, EC 2.6.1.1). Catalysed by aspartate aminotransferase, mitochondrial: PKNH_0416400.

The pathway described above: Phenylalanine, tyrosine and tryptophan biosynthesis - Plasmodium knowlesi
KEGG pathway pkn00400
Class: Metabolism > Amino acid metabolism
